EMBL GEMs Pseudarthrobacter phenanthrenivorans Sphe3: Fructose and mannose metabolism
Organism: Pseudarthrobacter phenanthrenivorans Sphe3
3 reactions and 2 genes.
The model file names no subsystems; reactions are grouped by the subsystem or pathway that their identifiers have in BiGG, VMH, KEGG or MetaCyc, so a group may be only a fragment of its pathway.

1. D Fructose 1 phosphate D glyceraldehyde 3 phosphate lyase (FBA2), EC 4.1.2.13
   D-Fructose 1-phosphate ⇌ Dihydroxyacetone phosphate + D-Glyceraldehyde  (cytosol)
   Genes: WP_013599569.1

2. L-rhamnose transport via proton symport (RMNt)
   H+ [extracellular space] + L-Rhamnose [extracellular space] → H+ [cytosol] + L-Rhamnose [cytosol]

3. D sorbitol dehydrogenase  D fructose producing (SBTD_D2), EC 1.1.1.15
   NAD+ + D-Sorbitol → D-Fructose + H+ + NADH  (cytosol)
   Genes: WP_013600152.1

Genes: WP_013599569.1, WP_013600152.1